Lipoic acid metabolism - Aethina tumida (small hive beetle)
KEGG pathway atd00785
Organism: Aethina tumida (small hive beetle) (Eukaryotes > Animals > Insects > Coleoptera)
Genes are placed on KEGG's reference pathway by orthology. The organism may not use every step.
Class: Metabolism > Metabolism of cofactors and vitamins

Pyruvate oxidation, pyruvate => acetyl-CoA (module M00307, complete in this genome)
1. Pyruvate + Thiamin diphosphate => 2-(alpha-Hydroxyethyl)thiamine diphosphate. Pyruvate + Thiamin diphosphate <=> 2-(alpha-Hydroxyethyl)thiamine diphosphate + CO2 (R00014, EC 1.2.4.1). Catalysed by pyruvate dehydrogenase E1 component subunit alpha: 109594613, 109599527; pyruvate dehydrogenase E1 component subunit beta: Pdhb (109598628), 109609496.
2. 2-(alpha-Hydroxyethyl)thiamine diphosphate + Enzyme N6-(lipoyl)lysine <=> [Dihydrolipoyllysine-residue acetyltransferase] S-acetyldihydrolipoyllysine + Thiamin diphosphate (R03270, EC 1.2.4.1). Catalysed by pyruvate dehydrogenase E1 component subunit alpha: 109594613, 109599527; pyruvate dehydrogenase E1 component subunit beta: Pdhb, 109609496.
3. [Dihydrolipoyllysine-residue acetyltransferase] S-acetyldihydrolipoyllysine => Acetyl-CoA + Enzyme N6-(dihydrolipoyl)lysine. Acetyl-CoA + Enzyme N6-(dihydrolipoyl)lysine <=> CoA + [Dihydrolipoyllysine-residue acetyltransferase] S-acetyldihydrolipoyllysine (R02569, EC 2.3.1.12). Catalysed by pyruvate dehydrogenase E2 component (dihydrolipoyllysine-residue acetyltransferase): muc (109599828), 109601460.
  Alternative to steps 1-3: Pyruvate => Acetyl-CoA. Pyruvate + CoA + NAD+ <=> Acetyl-CoA + CO2 + NADH + H+ (R00209, EC 1.2.1.104). Catalysed by pyruvate dehydrogenase E1 component subunit alpha: 109594613, 109599527; pyruvate dehydrogenase E1 component subunit beta: Pdhb, 109609496; dihydrolipoyl dehydrogenase: 109598649; pyruvate dehydrogenase E2 component (dihydrolipoyllysine-residue acetyltransferase): muc, 109601460.
4. Enzyme N6-(dihydrolipoyl)lysine <=> Enzyme N6-(lipoyl)lysine. Enzyme N6-(dihydrolipoyl)lysine + NAD+ <=> Enzyme N6-(lipoyl)lysine + NADH + H+ (R07618, EC 1.8.1.4). Catalysed by dihydrolipoyl dehydrogenase: 109598649.

Glycine cleavage system (module M00621, complete in this genome)
1. Glycine + Lipoylprotein <=> [Protein]-S8-aminomethyldihydrolipoyllysine + CO2 (R03425, EC 1.4.4.2). Catalysed by glycine cleavage system P protein (glycine dehydrogenase): 109597175.
2. [Protein]-S8-aminomethyldihydrolipoyllysine + Tetrahydrofolate <=> Dihydrolipoylprotein + 5,10-Methylenetetrahydrofolate + Ammonia (R04125, EC 2.1.2.10). Catalysed by glycine cleavage system T protein (aminomethyltransferase): 109597908.
3. Dihydrolipoylprotein <=> Lipoylprotein. Dihydrolipoylprotein + NAD+ <=> Lipoylprotein + NADH + H+ (R03815, EC 1.8.1.4). Catalysed by dihydrolipoyl dehydrogenase: 109598649.
4. From the substrate of step 2: Glycine + Tetrahydrofolate => Ammonia + 5,10-Methylenetetrahydrofolate. Glycine + Tetrahydrofolate + NAD+ <=> 5,10-Methylenetetrahydrofolate + Ammonia + CO2 + NADH + H+ (R01221, EC 1.4.1.27). Catalysed by glycine cleavage system P protein (glycine dehydrogenase): 109597175; dihydrolipoyl dehydrogenase: 109598649; glycine cleavage system T protein (aminomethyltransferase): 109597908; glycine cleavage system H protein: ppl (109600445).

Lipoic acid biosynthesis, animals and bacteria, octanoyl-ACP => dihydrolipoyl-H => dihydrolipoyl-E2 (module M00883, complete in this genome)
1. Octanoyl-[acp] => [Glycine cleavage system H]-N6-octanoyl-L-lysine. Octanoyl-[acp] + Glycine cleavage system H <=> [Glycine cleavage system H]-N6-octanoyl-L-lysine + Acyl-carrier protein (R12428, EC 2.3.1.181). Catalysed by lipoyl(octanoyl) transferase 2: Lipt2 (109594422).
2. [Glycine cleavage system H]-N6-octanoyl-L-lysine => Dihydrolipoylprotein. [Glycine cleavage system H]-N6-octanoyl-L-lysine + [Fe-S] cluster scaffold protein carrying a [4Fe-4S]2+ cluster + 2 S-Adenosyl-L-methionine + 2 Reduced [2Fe-2S] ferredoxin + 8 H+ <=> Dihydrolipoylprotein + [Fe-S] cluster scaffold protein + 2 Hydrogen sulfide + 4 Fe2+ + 2 L-Methionine + 2 5'-Deoxyadenosine + 2 Oxidized [2Fe-2S] ferredoxin (R12424, EC 2.8.1.8). Catalysed by lipoyl synthase: Las (109595030).
3. Dihydrolipoylprotein => Enzyme N6-(dihydrolipoyl)lysine. Dihydrolipoylprotein + Lipoyl-carrier protein E2 <=> Glycine cleavage system H + Enzyme N6-(dihydrolipoyl)lysine (R12432, EC 2.3.1.204). Catalysed by lipoyltransferase 1: 109594723.

Lipoic acid biosynthesis, plants and bacteria, octanoyl-ACP => dihydrolipoyl-E2/H (module M00881, partly present)
1. Octanoyl-[acp] => [Lipoyl-carrier protein E2]-N6-octanoyl-L-lysine. Octanoyl-[acp] + Lipoyl-carrier protein E2 <=> [Lipoyl-carrier protein E2]-N6-octanoyl-L-lysine + Acyl-carrier protein (R12427, EC 2.3.1.181). Catalysed by lipoyltransferase 1: 109594723.
2. [Lipoyl-carrier protein E2]-N6-octanoyl-L-lysine => Enzyme N6-(dihydrolipoyl)lysine. [Lipoyl-carrier protein E2]-N6-octanoyl-L-lysine + [Fe-S] cluster scaffold protein carrying a [4Fe-4S]2+ cluster + 2 S-Adenosyl-L-methionine + 2 Reduced [2Fe-2S] ferredoxin + 8 H+ <=> Enzyme N6-(dihydrolipoyl)lysine + [Fe-S] cluster scaffold protein + 2 Hydrogen sulfide + 4 Fe2+ + 2 L-Methionine + 2 5'-Deoxyadenosine + 2 Oxidized [2Fe-2S] ferredoxin (R12423, EC 2.8.1.8). Catalysed by lipoyl synthase: Las.
3. From the substrate of step 1: Octanoyl-[acp] => [Glycine cleavage system H]-N6-octanoyl-L-lysine. Reaction R12428 (Lipt2), as in step 1 of module M00883.
4. [Glycine cleavage system H]-N6-octanoyl-L-lysine => Dihydrolipoylprotein. Reaction R12424 (Las), as in step 2 of module M00883.

Further reactions
  Links Enzyme N6-(dihydrolipoyl)lysine + 2-Methylpropanoyl-CoA and [Dihydrolipoyllysine-residue (2-methylpropanoyl)transferase] S-(2-methylpropanoyl)dihydrolipoyllysine. 2-Methylpropanoyl-CoA + Enzyme N6-(dihydrolipoyl)lysine <=> CoA + [Dihydrolipoyllysine-residue (2-methylpropanoyl)transferase] S-(2-methylpropanoyl)dihydrolipoyllysine (R02662, EC 2.3.1.168). Catalysed by 2-oxoisovalerate dehydrogenase E2 component (dihydrolipoyl transacylase): Dbct (109596291).
  Links Enzyme N6-(dihydrolipoyl)lysine + (S)-2-Methylbutanoyl-CoA and [Dihydrolipoyllysine-residue (2-methylpropanoyl)transferase] S-(2-methylbutanoyl)dihydrolipoyllysine. (S)-2-Methylbutanoyl-CoA + Enzyme N6-(dihydrolipoyl)lysine <=> CoA + [Dihydrolipoyllysine-residue (2-methylpropanoyl)transferase] S-(2-methylbutanoyl)dihydrolipoyllysine (R03174, EC 2.3.1.168). Catalysed by 2-oxoisovalerate dehydrogenase E2 component (dihydrolipoyl transacylase): Dbct.
  Links Enzyme N6-(dihydrolipoyl)lysine + 3-Methylbutanoyl-CoA and [Dihydrolipoyllysine-residue (2-methylpropanoyl)transferase] S-(3-methylbutanoyl)dihydrolipoyllysine. 3-Methylbutanoyl-CoA + Enzyme N6-(dihydrolipoyl)lysine <=> CoA + [Dihydrolipoyllysine-residue (2-methylpropanoyl)transferase] S-(3-methylbutanoyl)dihydrolipoyllysine (R04097, EC 2.3.1.168). Catalysed by 2-oxoisovalerate dehydrogenase E2 component (dihydrolipoyl transacylase): Dbct.
  2-Oxoglutarate + Thiamin diphosphate => 3-Carboxy-1-hydroxypropyl-ThPP. 2-Oxoglutarate + Thiamin diphosphate <=> 3-Carboxy-1-hydroxypropyl-ThPP + CO2 (R00621, EC 1.2.4.2). Catalysed by 2-oxoglutarate dehydrogenase E1 component: 109596405, Nc73EF (109602521).
  3-Carboxy-1-hydroxypropyl-ThPP + Enzyme N6-(lipoyl)lysine <=> [Dihydrolipoyllysine-residue succinyltransferase] S-succinyldihydrolipoyllysine + Thiamin diphosphate (R03316, EC 1.2.4.2). Catalysed by 2-oxoglutarate dehydrogenase E1 component: 109596405, Nc73EF.
  Links Thiamin diphosphate + 3-Methyl-2-oxobutanoic acid and 2-Methyl-1-hydroxypropyl-ThPP. 3-Methyl-2-oxobutanoic acid + Thiamin diphosphate <=> 2-Methyl-1-hydroxypropyl-ThPP + CO2 (R07599, EC 1.2.4.4). Catalysed by 2-oxoisovalerate dehydrogenase E1 component subunit alpha: BckdhA (109598484); 2-oxoisovalerate dehydrogenase E1 component subunit beta: BckdhB (109602051).
  Links 2-Methyl-1-hydroxypropyl-ThPP + Enzyme N6-(lipoyl)lysine and Thiamin diphosphate + [Dihydrolipoyllysine-residue (2-methylpropanoyl)transferase] S-(2-methylpropanoyl)dihydrolipoyllysine. 2-Methyl-1-hydroxypropyl-ThPP + Enzyme N6-(lipoyl)lysine <=> [Dihydrolipoyllysine-residue (2-methylpropanoyl)transferase] S-(2-methylpropanoyl)dihydrolipoyllysine + Thiamin diphosphate (R07600, EC 1.2.4.4). Catalysed by 2-oxoisovalerate dehydrogenase E1 component subunit alpha: BckdhA; 2-oxoisovalerate dehydrogenase E1 component subunit beta: BckdhB.
  Links Thiamin diphosphate + 4-Methyl-2-oxopentanoate and 3-Methyl-1-hydroxybutyl-ThPP. 4-Methyl-2-oxopentanoate + Thiamin diphosphate <=> 3-Methyl-1-hydroxybutyl-ThPP + CO2 (R07601, EC 1.2.4.4). Catalysed by 2-oxoisovalerate dehydrogenase E1 component subunit alpha: BckdhA; 2-oxoisovalerate dehydrogenase E1 component subunit beta: BckdhB.
  Links 3-Methyl-1-hydroxybutyl-ThPP + Enzyme N6-(lipoyl)lysine and Thiamin diphosphate + [Dihydrolipoyllysine-residue (2-methylpropanoyl)transferase] S-(3-methylbutanoyl)dihydrolipoyllysine. 3-Methyl-1-hydroxybutyl-ThPP + Enzyme N6-(lipoyl)lysine <=> [Dihydrolipoyllysine-residue (2-methylpropanoyl)transferase] S-(3-methylbutanoyl)dihydrolipoyllysine + Thiamin diphosphate (R07602, EC 1.2.4.4). Catalysed by 2-oxoisovalerate dehydrogenase E1 component subunit alpha: BckdhA; 2-oxoisovalerate dehydrogenase E1 component subunit beta: BckdhB.
  Links Thiamin diphosphate + (S)-3-Methyl-2-oxopentanoic acid and 2-Methyl-1-hydroxybutyl-ThPP. (S)-3-Methyl-2-oxopentanoic acid + Thiamin diphosphate <=> 2-Methyl-1-hydroxybutyl-ThPP + CO2 (R07603, EC 1.2.4.4). Catalysed by 2-oxoisovalerate dehydrogenase E1 component subunit alpha: BckdhA; 2-oxoisovalerate dehydrogenase E1 component subunit beta: BckdhB.
  Links 2-Methyl-1-hydroxybutyl-ThPP + Enzyme N6-(lipoyl)lysine and Thiamin diphosphate + [Dihydrolipoyllysine-residue (2-methylpropanoyl)transferase] S-(2-methylbutanoyl)dihydrolipoyllysine. 2-Methyl-1-hydroxybutyl-ThPP + Enzyme N6-(lipoyl)lysine <=> [Dihydrolipoyllysine-residue (2-methylpropanoyl)transferase] S-(2-methylbutanoyl)dihydrolipoyllysine + Thiamin diphosphate (R07604, EC 1.2.4.4). Catalysed by 2-oxoisovalerate dehydrogenase E1 component subunit alpha: BckdhA; 2-oxoisovalerate dehydrogenase E1 component subunit beta: BckdhB.
  [Dihydrolipoyllysine-residue succinyltransferase] S-glutaryldihydrolipoyllysine => Enzyme N6-(dihydrolipoyl)lysine + Glutaryl-CoA. Glutaryl-CoA + Enzyme N6-(dihydrolipoyl)lysine <=> CoA + [Dihydrolipoyllysine-residue succinyltransferase] S-glutaryldihydrolipoyllysine (R02571, EC 2.3.1.61). Catalysed by 2-oxoglutarate dehydrogenase E2 component (dihydrolipoamide succinyltransferase): 109594631, 109602374.
  [Dihydrolipoyllysine-residue succinyltransferase] S-succinyldihydrolipoyllysine => Succinyl-CoA + Enzyme N6-(dihydrolipoyl)lysine. Succinyl-CoA + Enzyme N6-(dihydrolipoyl)lysine <=> CoA + [Dihydrolipoyllysine-residue succinyltransferase] S-succinyldihydrolipoyllysine (R02570, EC 2.3.1.61). Catalysed by 2-oxoglutarate dehydrogenase E2 component (dihydrolipoamide succinyltransferase): 109594631, 109602374.
  Lipoyl-AMP => Enzyme N6-(lipoyl)lysine. Lipoyl-AMP + Lipoyl-carrier protein E2 <=> Enzyme N6-(lipoyl)lysine + AMP (R12450). Catalysed by lipoyltransferase 1: 109594723.

Modules complete in this genome
  Glycine cleavage system (M00621)
  Pyruvate oxidation, pyruvate => acetyl-CoA (M00307)
  Lipoic acid biosynthesis, eukaryotes, octanoyl-ACP => dihydrolipoyl-H (M00882)
  Lipoic acid biosynthesis, animals and bacteria, octanoyl-ACP => dihydrolipoyl-H => dihydrolipoyl-E2 (M00883)
